A KEGG organism pathway
Organism: Minwuia sp. contig_746 (Prokaryotes > Bacteria > Alphaproteobacteria > Minwuia)
Derived from the reference map by orthology, which does not show that the pathway is active here.
Only part of this genome's gene assignments is listed here.

[Reactions]
* UDP-N-acetyl-alpha-D-glucosamine => UDP-N-acetyl-3-(1-carboxyvinyl)-D-glucosamine. Phosphoenolpyruvate + UDP-N-acetyl-alpha-D-glucosamine <=> UDP-N-acetyl-3-(1-carboxyvinyl)-D-glucosamine + Orthophosphate (R00660, EC 2.5.1.7). Catalysed by UDP-N-acetylglucosamine 1-carboxyvinyltransferase: murA (ACMVY4_19445).
* UDP-N-acetyl-3-(1-carboxyvinyl)-D-glucosamine => UDP-N-acetylmuramate. UDP-N-acetylmuramate + NAD+ <=> UDP-N-acetyl-3-(1-carboxyvinyl)-D-glucosamine + NADH + H+ (R03191, EC 1.3.1.98). Catalysed by UDP-N-acetylmuramate dehydrogenase: murB (ACMVY4_09480).
* UDP-N-acetylmuramoyl-L-alanine => UDP-N-acetylmuramoyl-L-alanyl-D-glutamate. ATP + UDP-N-acetylmuramoyl-L-alanine + D-Glutamate <=> ADP + Orthophosphate + UDP-N-acetylmuramoyl-L-alanyl-D-glutamate (R02783, EC 6.3.2.9). Catalysed by UDP-N-acetylmuramoylalanine--D-glutamate ligase: murD (ACMVY4_09460).
* UDPMurNAc(oyl-L-Ala-D-gamma-Glu-L-Lys-D-Ala-D-Ala) + di-trans,poly-cis-Undecaprenyl phosphate => MurAc(oyl-L-Ala-D-gamma-Glu-L-Lys-D-Ala-D-Ala)-diphospho-undecaprenol. UDPMurNAc(oyl-L-Ala-D-gamma-Glu-L-Lys-D-Ala-D-Ala) + di-trans,poly-cis-Undecaprenyl phosphate <=> UMP + MurAc(oyl-L-Ala-D-gamma-Glu-L-Lys-D-Ala-D-Ala)-diphospho-undecaprenol (R05629, EC 2.7.8.13). Catalysed by phospho-N-acetylmuramoyl-pentapeptide-transferase: mraY (ACMVY4_09455).
* MurAc(oyl-L-Ala-D-gamma-Glu-L-Lys-D-Ala-D-Ala)-diphospho-undecaprenol => Undecaprenyl-diphospho-N-acetylmuramoyl-(N-acetylglucosamine)-L-alanyl-gamma-D-glutamyl-L-lysyl-D-alanyl-D-alanine. MurAc(oyl-L-Ala-D-gamma-Glu-L-Lys-D-Ala-D-Ala)-diphospho-undecaprenol + UDP-N-acetyl-alpha-D-glucosamine <=> Undecaprenyl-diphospho-N-acetylmuramoyl-(N-acetylglucosamine)-L-alanyl-gamma-D-glutamyl-L-lysyl-D-alanyl-D-alanine + UDP (R05662, EC 2.4.1.227). Catalysed by UDP-N-acetylglucosamine--N-acetylmuramyl-(pentapeptide) pyrophosphoryl-undecaprenol N-acetylglucosamine transferase: murG (ACMVY4_09470).
* UDP-N-acetylmuramoyl-L-alanyl-D-glutamyl-6-carboxy-L-lysyl-D-alanyl-D-alanine + di-trans,poly-cis-Undecaprenyl phosphate => Undecaprenyl-diphospho-N-acetylmuramoyl-L-alanyl-D-glutamyl-meso-2,6-diaminopimeloyl-D-alanyl-D-alanine. UDP-N-acetylmuramoyl-L-alanyl-D-glutamyl-6-carboxy-L-lysyl-D-alanyl-D-alanine + di-trans,poly-cis-Undecaprenyl phosphate <=> UMP + Undecaprenyl-diphospho-N-acetylmuramoyl-L-alanyl-D-glutamyl-meso-2,6-diaminopimeloyl-D-alanyl-D-alanine (R05630, EC 2.7.8.13). Catalysed by phospho-N-acetylmuramoyl-pentapeptide-transferase: mraY.
* Undecaprenyl-diphospho-N-acetylmuramoyl-L-alanyl-D-glutamyl-meso-2,6-diaminopimeloyl-D-alanyl-D-alanine => Undecaprenyl-diphospho-N-acetylmuramoyl-(N-acetylglucosamine)-L-alanyl-D-glutamyl-meso-2,6-diaminopimeloyl-D-alanyl-D-alanine. Undecaprenyl-diphospho-N-acetylmuramoyl-L-alanyl-D-glutamyl-meso-2,6-diaminopimeloyl-D-alanyl-D-alanine + UDP-N-acetyl-alpha-D-glucosamine <=> Undecaprenyl-diphospho-N-acetylmuramoyl-(N-acetylglucosamine)-L-alanyl-D-glutamyl-meso-2,6-diaminopimeloyl-D-alanyl-D-alanine + UDP (R05032, EC 2.4.1.227). Catalysed by UDP-N-acetylglucosamine--N-acetylmuramyl-(pentapeptide) pyrophosphoryl-undecaprenol N-acetylglucosamine transferase: murG.
* UDP-N-acetyl-3-(1-carboxyvinyl)-D-glucosamine => UDP-N-acetylmuramate. UDP-N-acetylmuramate + NADP+ <=> UDP-N-acetyl-3-(1-carboxyvinyl)-D-glucosamine + NADPH + H+ (R03192, EC 1.3.1.98). Catalysed by UDP-N-acetylmuramate dehydrogenase: murB.
* di-trans,poly-cis-Undecaprenyl diphosphate => di-trans,poly-cis-Undecaprenyl phosphate. di-trans,poly-cis-Undecaprenyl diphosphate + H2O <=> di-trans,poly-cis-Undecaprenyl phosphate + Orthophosphate (R05627, EC 3.6.1.27). Catalysed by undecaprenyl-diphosphatase: ACMVY4_12025.

[Other genes on the map]
* mtgA (ACMVY4_02775): peptidoglycan glycosyltransferase [K03814; EC 2.4.99.28]
* mrdA (ACMVY4_20825): penicillin-binding protein 2 [K05515; EC 3.4.16.4]
* rodA (ACMVY4_20830): peptidoglycan glycosyltransferase [K05837; EC 2.4.99.28]

Name of this pathway: Peptidoglycan biosynthesis - Minwuia sp. contig_746
KEGG pathway minw00550
Class: Metabolism > Glycan biosynthesis and metabolism
